A KEGG organism pathway
Organism: Dickeya dianthicola (Prokaryotes > Bacteria > Enterobacteria > Dickeya)
The steps and any description are KEGG's general ones. This genome's genes are matched to them by orthology.

Genes:
- DDI_1869: glyceraldehyde 3-phosphate dehydrogenase (phosphorylating) [K00134; EC 1.2.1.12]

Name of this pathway: Pathogenic Escherichia coli infection - Dickeya dianthicola
KEGG pathway ddq05130
Class: Human Diseases > Infectious disease: bacterial

Enteropathogenic E. coli (EPEC) and enterohemorrhagic E. coli (EHEC) are closely related pathogenic strains of Escherichia coli. The hallmark of EPEC/EHEC infections is induction of attaching and effacing (A/E) lesions that damage intestinal epithelial cells. The capacity to form A/E lesions is encoded mainly by the locus of enterocyte effacement (LEE) pathogenicity island. Tir, Map, EspF, EspG are known LEE-encoded effector proteins secreted via the type III secretion system, which is also LEE-encoded, into the host cell. EPEC and EHEC Tir's link the extracellular bacterium to the cell cytoskeleton. Map and EspF are involved in mitochondrion membrane permeabilization. EspG interacts with tubulins and stimulates microtubule destabilization. LEE-encoded adhesin or intimin (Eae) is exported via the general secretory pathway to the periplasm, where it is inserted into the outer membrane. In addition to Tir, two potential host cell-carried intimin receptors, beta1 integrin (ITGB1) and nucleolin (NCL), have so far been identified. The distinguishing feature of EHEC is the elaboration of Shiga-like toxin (Stx). Stx cleaves ribosomal RNA, thereby disrupting protein synthesis and killing the intoxicated epithelial or endothelial cells.
